AGORA2 Klebsiella oxytoca JKo3: NAD metabolism
Organism: Klebsiella oxytoca JKo3
19 reactions and 19 genes.
Reactions are grouped by the subsystem they have in other AGORA2 strains.

1. L-aspartate oxidase, EC 1.4.3.16
   L-aspartate + H2O + O2 -> Hydrogen peroxide + Ammonium + Oxaloacetate  (cytoplasm)
   Genes: Klebsiella_oxytoca_JKo3__.RAST.CDS.4439

2. L-aspartate oxidase, EC 1.4.3.16
   L-aspartate + Fumarate -> H+ + Iminoaspartate + Succinate  (cytoplasm)

3. quinolinate synthase, EC 4.1.99.-
   Dihydroxyacetone phosphate + Iminoaspartate -> 2 H2O + phosphate + quinolinate(2-)  (cytoplasm)
   Genes: Klebsiella_oxytoca_JKo3__.RAST.CDS.1686

4. Nicotinate-Nucleotide Diphosphorylase (Carboxylating), EC 2.4.2.19
   2 H+ + 5-Phospho-alpha-D-ribose 1-diphosphate + quinolinate(2-) -> CO2 + Nicotinate D-ribonucleotide + Diphosphate  (cytoplasm)
   Genes: Klebsiella_oxytoca_JKo3__.RAST.CDS.875

5. Nicotinate-Nucleotide Adenylyltransferase, EC 2.7.7.1, 2.7.7.18
   ATP + H+ + Nicotinate D-ribonucleotide -> Deamino-NAD+ + Diphosphate  (cytoplasm)
   Genes: Klebsiella_oxytoca_JKo3__.RAST.CDS.1583

6. NAD synthase (nh3), EC 6.3.1.5, 6.3.5.1
   ATP + Deamino-NAD+ + Ammonium -> AMP + H+ + NAD+ + Diphosphate  (cytoplasm)
   Genes: Klebsiella_oxytoca_JKo3__.RAST.CDS.2301

7. Nicotinate-nucleotide dimethylbenzimidazole phosphoribosyltransferase, EC 2.4.2.21
   5,6-Dimethylbenzimidazole + Nicotinate D-ribonucleotide -> N1-(5-Phospho-alpha-D-ribosyl)-5,6-dimethylbenzimidazole + H+ + Nicotinate  (cytoplasm)
   Genes: Klebsiella_oxytoca_JKo3__.RAST.CDS.4714

8. NAPRTase, EC 2.4.2.11
   H+ + Nicotinate + 5-Phospho-alpha-D-ribose 1-diphosphate -> Nicotinate D-ribonucleotide + Diphosphate  (cytoplasm)
   Genes: Klebsiella_oxytoca_JKo3__.RAST.CDS.1948

9. Nicotinate D-Ribonucleotide Phosphohydrolase, EC 3.1.3.-, 3.1.3.5
   H2O + Nicotinate D-ribonucleotide -> Nicotinate D-ribonucleoside + phosphate  (cytoplasm)
   Genes: Klebsiella_oxytoca_JKo3__.RAST.CDS.1333

10. nucleotide phosphatase, EC 2.4.2.1
   H+ + Nicotinate + alpha-D-Ribose 1-phosphate <-> Nicotinate D-ribonucleoside + phosphate  (cytoplasm)
   Genes: Klebsiella_oxytoca_JKo3__.RAST.CDS.1384 or Klebsiella_oxytoca_JKo3__.RAST.CDS.2247 or Klebsiella_oxytoca_JKo3__.RAST.CDS.732

11. L-aspartate oxidase, EC 1.4.3.16
   L-aspartate + O2 -> Hydrogen peroxide + H+ + Iminoaspartate  (cytoplasm)
   Genes: Klebsiella_oxytoca_JKo3__.RAST.CDS.4439

12. NAD Kinase, EC 2.7.1.23
   ATP + NAD+ -> ADP + H+ + NADP+  (cytoplasm)
   Genes: Klebsiella_oxytoca_JKo3__.RAST.CDS.4474

13. NAD kinase (dTTP), EC 2.7.1.23
   dTTP + NAD+ -> dTDP + H+ + NADP+  (cytoplasm)
   Genes: Klebsiella_oxytoca_JKo3__.RAST.CDS.4474

14. NAD(P) transhydrogenase (B-specific), EC 1.6.1.1
   NAD+ + NADPH <-> NADH + NADP+  (cytoplasm)
   Genes: Klebsiella_oxytoca_JKo3__.RAST.CDS.111 or Klebsiella_oxytoca_JKo3__.RAST.CDS.3222 or Klebsiella_oxytoca_JKo3__.RAST.CDS.3221

15. nicotinamide-nucleotide adenylyltransferase, EC 2.7.7.1, 2.7.7.18
   ATP + H+ + NMN -> NAD+ + Diphosphate  (cytoplasm)
   Genes: Klebsiella_oxytoca_JKo3__.RAST.CDS.737

16. NMN phosphatase, EC 3.1.3.2
   ADP + H+ + NMN -> ATP + N-Ribosylnicotinamide  (cytoplasm)
   Genes: Klebsiella_oxytoca_JKo3__.RAST.CDS.737

17. Purine-Nucleoside Phosphorylase, EC 2.4.2.-, 2.4.2.1
   phosphate + N-Ribosylnicotinamide <-> H+ + Nicotinamide + alpha-D-Ribose 1-phosphate  (cytoplasm)
   Genes: Klebsiella_oxytoca_JKo3__.RAST.CDS.732 or Klebsiella_oxytoca_JKo3__.RAST.CDS.1384 or Klebsiella_oxytoca_JKo3__.RAST.CDS.2247 or Klebsiella_oxytoca_JKo3__.RAST.CDS.130

18. Nicotinamide Ribotide (NMN) Synthetase, EC 2.4.2.12
   H+ + Nicotinamide + 5-Phospho-alpha-D-ribose 1-diphosphate -> NMN + Diphosphate  (cytoplasm)
   Genes: Klebsiella_oxytoca_JKo3__.RAST.CDS.5357

19. nicotinamidase, EC 3.5.1.19
   H2O + Nicotinamide -> Nicotinate + Ammonium  (cytoplasm)
   Genes: Klebsiella_oxytoca_JKo3__.RAST.CDS.2273

Genes: Klebsiella_oxytoca_JKo3__.RAST.CDS.4439, Klebsiella_oxytoca_JKo3__.RAST.CDS.4474, Klebsiella_oxytoca_JKo3__.RAST.CDS.2301, Klebsiella_oxytoca_JKo3__.RAST.CDS.1948, Klebsiella_oxytoca_JKo3__.RAST.CDS.737, Klebsiella_oxytoca_JKo3__.RAST.CDS.5357, Klebsiella_oxytoca_JKo3__.RAST.CDS.2273, Klebsiella_oxytoca_JKo3__.RAST.CDS.1583, Klebsiella_oxytoca_JKo3__.RAST.CDS.4714, Klebsiella_oxytoca_JKo3__.RAST.CDS.875, Klebsiella_oxytoca_JKo3__.RAST.CDS.1384, Klebsiella_oxytoca_JKo3__.RAST.CDS.2247, Klebsiella_oxytoca_JKo3__.RAST.CDS.732, Klebsiella_oxytoca_JKo3__.RAST.CDS.1333, Klebsiella_oxytoca_JKo3__.RAST.CDS.130, Klebsiella_oxytoca_JKo3__.RAST.CDS.1686, Klebsiella_oxytoca_JKo3__.RAST.CDS.111, Klebsiella_oxytoca_JKo3__.RAST.CDS.3222, Klebsiella_oxytoca_JKo3__.RAST.CDS.3221